# Rsa1.0_02657.1_g00006.1 targets

Organism: Raphanus sativus
Source: PlantRegMap
Method: promoter motif matches that lie in conserved elements or pass the FunTFBS conservation filter

Targets with a functional binding site (FunTFBS) (53):
Rsa1.0_00182.1_g00018.1 Rsa1.0_00009.1_g00020.1 Rsa1.0_01148.1_g00006.1 Rsa1.0_00262.1_g00012.1 Rsa1.0_01731.1_g00002.1 Rsa1.0_02111.1_g00002.1 Rsa1.0_03605.1_g00001.1 Rsa1.0_00025.1_g00035.1 Rsa1.0_00803.1_g00007.1 Rsa1.0_01876.1_g00007.1 Rsa1.0_02443.1_g00005.1 Rsa1.0_00947.1_g00009.1 Rsa1.0_01430.1_g00008.1 Rsa1.0_00010.1_g00016.1 Rsa1.0_01934.1_g00004.1 Rsa1.0_00217.1_g00006.1 Rsa1.0_02707.1_g00008.1 Rsa1.0_06649.1_g00003.1 Rsa1.0_00803.1_g00006.1 Rsa1.0_01666.1_g00006.1 Rsa1.0_00664.1_g00011.1 Rsa1.0_06978.1_g00001.1 Rsa1.0_00025.1_g00034.1 Rsa1.0_00632.1_g00029.1 Rsa1.0_00632.1_g00010.1
Rsa1.0_06392.1_g00001.1 Rsa1.0_00370.1_g00003.1 Rsa1.0_05596.1_g00001.1 Rsa1.0_00829.1_g00021.1 Rsa1.0_00509.1_g00013.1 Rsa1.0_02117.1_g00004.1 Rsa1.0_00070.1_g00008.1 Rsa1.0_01419.1_g00009.1 Rsa1.0_00051.1_g00009.1 Rsa1.0_00108.1_g00038.1 Rsa1.0_00387.1_g00018.1 Rsa1.0_00098.1_g00006.1 Rsa1.0_05791.1_g00002.1 Rsa1.0_00522.1_g00017.1 Rsa1.0_00123.1_g00039.1 Rsa1.0_00092.1_g00008.1 Rsa1.0_00983.1_g00002.1 Rsa1.0_01632.1_g00014.1 Rsa1.0_00754.1_g00013.1 Rsa1.0_02331.1_g00001.1 Rsa1.0_00012.1_g00033.1 Rsa1.0_01682.1_g00007.1 Rsa1.0_00370.1_g00013.1 Rsa1.0_00566.1_g00003.1 Rsa1.0_00330.1_g00006.1
Rsa1.0_02026.1_g00004.1 Rsa1.0_03433.1_g00003.1 Rsa1.0_01316.1_g00008.1

Targets with a motif in a conserved element (345):
Rsa1.0_00001.1_g00009.1 Rsa1.0_00001.1_g00013.1 Rsa1.0_00002.1_g00093.1 Rsa1.0_00005.1_g00035.1 Rsa1.0_00005.1_g00039.1 Rsa1.0_00006.1_g00043.1 Rsa1.0_00007.1_g00023.1 Rsa1.0_00014.1_g00024.1 Rsa1.0_00015.1_g00022.1 Rsa1.0_00015.1_g00027.1 Rsa1.0_00015.1_g00066.1 Rsa1.0_00016.1_g00010.1 Rsa1.0_00016.1_g00071.1 Rsa1.0_00016.1_g00083.1 Rsa1.0_00018.1_g00021.1 Rsa1.0_00019.1_g00033.1 Rsa1.0_00021.1_g00001.1 Rsa1.0_00022.1_g00041.1 Rsa1.0_00025.1_g00036.1 Rsa1.0_00029.1_g00019.1 Rsa1.0_00032.1_g00007.1 Rsa1.0_00038.1_g00009.1 Rsa1.0_00039.1_g00046.1 Rsa1.0_00040.1_g00035.1 Rsa1.0_00043.1_g00013.1
Rsa1.0_00043.1_g00035.1 Rsa1.0_00047.1_g00037.1 Rsa1.0_00050.1_g00021.1 Rsa1.0_00051.1_g00024.1 Rsa1.0_00055.1_g00056.1 Rsa1.0_00056.1_g00027.1 Rsa1.0_00056.1_g00028.1 Rsa1.0_00059.1_g00005.1 Rsa1.0_00060.1_g00049.1 Rsa1.0_00061.1_g00024.1 Rsa1.0_00064.1_g00015.1 Rsa1.0_00064.1_g00054.1 Rsa1.0_00065.1_g00061.1 Rsa1.0_00065.1_g00067.1 Rsa1.0_00066.1_g00015.1 Rsa1.0_00067.1_g00017.1 Rsa1.0_00067.1_g00019.1 Rsa1.0_00067.1_g00055.1 Rsa1.0_00069.1_g00013.1 Rsa1.0_00069.1_g00041.1 Rsa1.0_00080.1_g00028.1 Rsa1.0_00081.1_g00030.1 Rsa1.0_00082.1_g00037.1 Rsa1.0_00088.1_g00025.1 Rsa1.0_00088.1_g00026.1
Rsa1.0_00089.1_g00034.1 Rsa1.0_00089.1_g00060.1 Rsa1.0_00093.1_g00044.1 Rsa1.0_00094.1_g00003.1 Rsa1.0_00096.1_g00027.1 Rsa1.0_00097.1_g00012.1 Rsa1.0_00098.1_g00031.1 Rsa1.0_00100.1_g00008.1 Rsa1.0_00110.1_g00005.1 Rsa1.0_00110.1_g00014.1 Rsa1.0_00112.1_g00003.1 Rsa1.0_00116.1_g00017.1 Rsa1.0_00116.1_g00033.1 Rsa1.0_00117.1_g00013.1 Rsa1.0_00121.1_g00028.1 Rsa1.0_00122.1_g00022.1 Rsa1.0_00123.1_g00021.1 Rsa1.0_00131.1_g00006.1 Rsa1.0_00134.1_g00002.1 Rsa1.0_00151.1_g00017.1 Rsa1.0_00170.1_g00009.1 Rsa1.0_00172.1_g00001.1 Rsa1.0_00180.1_g00013.1 Rsa1.0_00198.1_g00005.1 Rsa1.0_00203.1_g00009.1
Rsa1.0_00204.1_g00015.1 Rsa1.0_00204.1_g00016.1 Rsa1.0_00205.1_g00033.1 Rsa1.0_00212.1_g00004.1 Rsa1.0_00213.1_g00006.1 Rsa1.0_00215.1_g00019.1 Rsa1.0_00216.1_g00015.1 Rsa1.0_00230.1_g00008.1 Rsa1.0_00230.1_g00009.1 Rsa1.0_00235.1_g00011.1 Rsa1.0_00245.1_g00001.1 Rsa1.0_00251.1_g00013.1 Rsa1.0_00251.1_g00028.1 Rsa1.0_00261.1_g00014.1 Rsa1.0_00269.1_g00035.1 Rsa1.0_00273.1_g00023.1 Rsa1.0_00282.1_g00003.1 Rsa1.0_00291.1_g00011.1 Rsa1.0_00292.1_g00015.1 Rsa1.0_00301.1_g00054.1 Rsa1.0_00304.1_g00020.1 Rsa1.0_00304.1_g00021.1 Rsa1.0_00304.1_g00022.1 Rsa1.0_00305.1_g00014.1 Rsa1.0_00307.1_g00023.1
Rsa1.0_00318.1_g00001.1 Rsa1.0_00320.1_g00005.1 Rsa1.0_00320.1_g00014.1 Rsa1.0_00323.1_g00036.1 Rsa1.0_00326.1_g00010.1 Rsa1.0_00327.1_g00010.1 Rsa1.0_00336.1_g00016.1 Rsa1.0_00341.1_g00026.1 Rsa1.0_00344.1_g00019.1 Rsa1.0_00360.1_g00004.1 Rsa1.0_00365.1_g00009.1 Rsa1.0_00370.1_g00008.1 Rsa1.0_00377.1_g00007.1 Rsa1.0_00380.1_g00021.1 Rsa1.0_00380.1_g00022.1 Rsa1.0_00383.1_g00013.1 Rsa1.0_00383.1_g00022.1 Rsa1.0_00397.1_g00009.1 Rsa1.0_00401.1_g00019.1 Rsa1.0_00416.1_g00010.1 Rsa1.0_00423.1_g00019.1 Rsa1.0_00426.1_g00004.1 Rsa1.0_00434.1_g00014.1 Rsa1.0_00438.1_g00001.1 Rsa1.0_00443.1_g00006.1
Rsa1.0_00457.1_g00022.1 Rsa1.0_00464.1_g00005.1 Rsa1.0_00469.1_g00013.1 Rsa1.0_00471.1_g00017.1 Rsa1.0_00476.1_g00003.1 Rsa1.0_00476.1_g00011.1 Rsa1.0_00476.1_g00041.1 Rsa1.0_00478.1_g00012.1 Rsa1.0_00480.1_g00018.1 Rsa1.0_00496.1_g00005.1 Rsa1.0_00496.1_g00006.1 Rsa1.0_00514.1_g00011.1 Rsa1.0_00516.1_g00017.1 Rsa1.0_00529.1_g00009.1 Rsa1.0_00540.1_g00001.1 Rsa1.0_00545.1_g00005.1 Rsa1.0_00554.1_g00002.1 Rsa1.0_00556.1_g00004.1 Rsa1.0_00556.1_g00024.1 Rsa1.0_00556.1_g00041.1 Rsa1.0_00560.1_g00007.1 Rsa1.0_00566.1_g00013.1 Rsa1.0_00572.1_g00011.1 Rsa1.0_00580.1_g00003.1 Rsa1.0_00585.1_g00009.1
Rsa1.0_00595.1_g00009.1 Rsa1.0_00601.1_g00007.1 Rsa1.0_00603.1_g00006.1 Rsa1.0_00609.1_g00006.1 Rsa1.0_00609.1_g00012.1 Rsa1.0_00620.1_g00014.1 Rsa1.0_00626.1_g00013.1 Rsa1.0_00672.1_g00004.1 Rsa1.0_00703.1_g00001.1 Rsa1.0_00710.1_g00002.1 Rsa1.0_00710.1_g00003.1 Rsa1.0_00714.1_g00005.1 Rsa1.0_00721.1_g00001.1 Rsa1.0_00721.1_g00006.1 Rsa1.0_00721.1_g00009.1 Rsa1.0_00728.1_g00010.1 Rsa1.0_00741.1_g00008.1 Rsa1.0_00748.1_g00016.1 Rsa1.0_00804.1_g00020.1 Rsa1.0_00816.1_g00025.1 Rsa1.0_00817.1_g00009.1 Rsa1.0_00861.1_g00006.1 Rsa1.0_00876.1_g00007.1 Rsa1.0_00876.1_g00008.1 Rsa1.0_00886.1_g00008.1
Rsa1.0_00930.1_g00009.1 Rsa1.0_00931.1_g00004.1 Rsa1.0_00939.1_g00015.1 Rsa1.0_00966.1_g00005.1 Rsa1.0_00991.1_g00020.1 Rsa1.0_00991.1_g00021.1 Rsa1.0_00991.1_g00022.1 Rsa1.0_00991.1_g00023.1 Rsa1.0_01016.1_g00021.1 Rsa1.0_01035.1_g00004.1 Rsa1.0_01062.1_g00001.1 Rsa1.0_01068.1_g00006.1 Rsa1.0_01077.1_g00010.1 Rsa1.0_01094.1_g00004.1 Rsa1.0_01100.1_g00001.1 Rsa1.0_01101.1_g00010.1 Rsa1.0_01115.1_g00004.1 Rsa1.0_01118.1_g00010.1 Rsa1.0_01126.1_g00012.1 Rsa1.0_01137.1_g00009.1 Rsa1.0_01149.1_g00017.1 Rsa1.0_01157.1_g00010.1 Rsa1.0_01175.1_g00011.1 Rsa1.0_01214.1_g00016.1 Rsa1.0_01292.1_g00011.1
Rsa1.0_01341.1_g00007.1 Rsa1.0_01355.1_g00005.1 Rsa1.0_01359.1_g00007.1 Rsa1.0_01388.1_g00001.1 Rsa1.0_01410.1_g00004.1 Rsa1.0_01410.1_g00005.1 Rsa1.0_01411.1_g00013.1 Rsa1.0_01413.1_g00004.1 Rsa1.0_01418.1_g00002.1 Rsa1.0_01418.1_g00003.1 Rsa1.0_01441.1_g00004.1 Rsa1.0_01441.1_g00005.1 Rsa1.0_01448.1_g00004.1 Rsa1.0_01451.1_g00008.1 Rsa1.0_01453.1_g00003.1 Rsa1.0_01456.1_g00003.1 Rsa1.0_01463.1_g00006.1 Rsa1.0_01472.1_g00008.1 Rsa1.0_01476.1_g00012.1 Rsa1.0_01481.1_g00003.1 Rsa1.0_01485.1_g00009.1 Rsa1.0_01504.1_g00004.1 Rsa1.0_01585.1_g00001.1 Rsa1.0_01600.1_g00003.1 Rsa1.0_01600.1_g00004.1
Rsa1.0_01604.1_g00001.1 Rsa1.0_01615.1_g00003.1 Rsa1.0_01634.1_g00010.1 Rsa1.0_01638.1_g00006.1 Rsa1.0_01701.1_g00005.1 Rsa1.0_01720.1_g00002.1 Rsa1.0_01728.1_g00006.1 Rsa1.0_01729.1_g00013.1 Rsa1.0_01755.1_g00002.1 Rsa1.0_01761.1_g00002.1 Rsa1.0_01768.1_g00006.1 Rsa1.0_01786.1_g00015.1 Rsa1.0_01789.1_g00010.1 Rsa1.0_01803.1_g00012.1 Rsa1.0_01835.1_g00001.1 Rsa1.0_01850.1_g00007.1 Rsa1.0_01883.1_g00008.1 Rsa1.0_01883.1_g00009.1 Rsa1.0_01887.1_g00008.1 Rsa1.0_01896.1_g00010.1 Rsa1.0_01948.1_g00006.1 Rsa1.0_01978.1_g00001.1 Rsa1.0_01987.1_g00002.1 Rsa1.0_02008.1_g00008.1 Rsa1.0_02008.1_g00010.1
Rsa1.0_02051.1_g00002.1 Rsa1.0_02070.1_g00005.1 Rsa1.0_02098.1_g00006.1 Rsa1.0_02147.1_g00002.1 Rsa1.0_02198.1_g00006.1 Rsa1.0_02198.1_g00007.1 Rsa1.0_02201.1_g00006.1 Rsa1.0_02207.1_g00002.1 Rsa1.0_02233.1_g00006.1 Rsa1.0_02245.1_g00004.1 Rsa1.0_02248.1_g00007.1 Rsa1.0_02257.1_g00004.1 Rsa1.0_02276.1_g00005.1 Rsa1.0_02280.1_g00009.1 Rsa1.0_02308.1_g00001.1 Rsa1.0_02398.1_g00006.1 Rsa1.0_02400.1_g00003.1 Rsa1.0_02467.1_g00002.1 Rsa1.0_02478.1_g00010.1 Rsa1.0_02506.1_g00003.1 Rsa1.0_02510.1_g00005.1 Rsa1.0_02522.1_g00002.1 Rsa1.0_02522.1_g00003.1 Rsa1.0_02544.1_g00003.1 Rsa1.0_02570.1_g00003.1
Rsa1.0_02622.1_g00001.1 Rsa1.0_02625.1_g00006.1 Rsa1.0_02673.1_g00007.1 Rsa1.0_02696.1_g00002.1 Rsa1.0_02696.1_g00003.1 Rsa1.0_02722.1_g00004.1 Rsa1.0_02748.1_g00002.1 Rsa1.0_02754.1_g00008.1 Rsa1.0_02842.1_g00001.1 Rsa1.0_02903.1_g00001.1 Rsa1.0_02922.1_g00004.1 Rsa1.0_02922.1_g00007.1 Rsa1.0_02962.1_g00007.1 Rsa1.0_02994.1_g00004.1 Rsa1.0_03127.1_g00005.1 Rsa1.0_03177.1_g00005.1 Rsa1.0_03177.1_g00007.1 Rsa1.0_03178.1_g00006.1 Rsa1.0_03206.1_g00004.1 Rsa1.0_03225.1_g00002.1 Rsa1.0_03253.1_g00003.1 Rsa1.0_03261.1_g00005.1 Rsa1.0_03429.1_g00002.1 Rsa1.0_03433.1_g00005.1 Rsa1.0_03490.1_g00003.1
Rsa1.0_03521.1_g00004.1 Rsa1.0_03599.1_g00002.1 Rsa1.0_03627.1_g00001.1 Rsa1.0_03627.1_g00002.1 Rsa1.0_03662.1_g00001.1 Rsa1.0_03692.1_g00001.1 Rsa1.0_03693.1_g00001.1 Rsa1.0_03758.1_g00001.1 Rsa1.0_03786.1_g00003.1 Rsa1.0_03843.1_g00002.1 Rsa1.0_03856.1_g00002.1 Rsa1.0_04090.1_g00001.1 Rsa1.0_04288.1_g00002.1 Rsa1.0_04381.1_g00002.1 Rsa1.0_04386.1_g00002.1 Rsa1.0_04394.1_g00004.1 Rsa1.0_04415.1_g00003.1 Rsa1.0_04415.1_g00006.1 Rsa1.0_04478.1_g00001.1 Rsa1.0_04649.1_g00004.1 Rsa1.0_04651.1_g00002.1 Rsa1.0_04651.1_g00003.1 Rsa1.0_04651.1_g00004.1 Rsa1.0_04701.1_g00003.1 Rsa1.0_04753.1_g00002.1
Rsa1.0_04794.1_g00002.1 Rsa1.0_04897.1_g00001.1 Rsa1.0_04915.1_g00002.1 Rsa1.0_05015.1_g00001.1 Rsa1.0_05083.1_g00002.1 Rsa1.0_05181.1_g00005.1 Rsa1.0_05346.1_g00003.1 Rsa1.0_05491.1_g00002.1 Rsa1.0_05570.1_g00005.1 Rsa1.0_05655.1_g00003.1 Rsa1.0_05720.1_g00002.1 Rsa1.0_05742.1_g00002.1 Rsa1.0_05748.1_g00002.1 Rsa1.0_05774.1_g00001.1 Rsa1.0_05777.1_g00002.1 Rsa1.0_05864.1_g00002.1 Rsa1.0_05911.1_g00001.1 Rsa1.0_06953.1_g00001.1 Rsa1.0_06974.1_g00003.1 Rsa1.0_07034.1_g00001.1
